One subsystem of EMBL GEMs Planktotalea frisia SH6 1, a genome-scale metabolic model of Planktotalea frisia SH6 1: 106 reactions and 43 genes.
The model file names no subsystems; reactions are grouped by the subsystem or pathway that their identifiers have in BiGG, VMH, KEGG or MetaCyc, so a group may be only a fragment of its pathway.

- Acetoacetyl-ACP + H+ + NADPH ⇌ (3R)-3-Hydroxyacyl-[acyl-carrier protein] + NADP+ in the cytosol. 3-oxoacyl-[acyl-carrier-protein] reductase (n-C4:0) (EC 1.1.1.100), encoded by PFRI_RS05095 [WP_072629656_1] or fabG [WP_072630971_1] or PFRI_RS15000 [WP_072631512_1] or PFRI_RS16650 [WP_072631830_1] or phbB [WP_072632041_1] or PFRI_RS19410 [WP_072632356_1].
- (3R)-3-Hydroxyacyl-[acyl-carrier protein] → But-2-enoyl-[acyl-carrier protein] + H2O in the cytosol. 3-hydroxyacyl-[acyl-carrier-protein] dehydratase (n-C4:0) (EC 4.2.1.58), encoded by fabA [WP_072628962_1] or fabZ [WP_072629609_1].
- But-2-enoyl-[acyl-carrier protein] + H+ + NADH → Butyryl-ACP (n-C4:0ACP) + NAD+ in the cytosol. Enoyl-[acyl-carrier-protein] reductase (NADH) (n-C4:0) (EC 2.3.1.-), encoded by fabI [WP_072630188_1] or PFRI_RS19335 [WP_072632341_1].
- Butyryl-ACP (n-C4:0ACP) + H+ + Malonyl-[acyl-carrier protein] → 3-Oxohexanoyl-[acyl-carrier protein] + Acyl carrier protein + CO2 in the cytosol. 3-oxoacyl-[acyl-carrier-protein] synthase (n-C6:0) (EC 2.3.1.86), encoded by PFRI_RS00320 [WP_072628782_1] or PFRI_RS01330 [WP_072628965_1] or fabF [WP_072630969_1] or PFRI_RS12215 [WP_072630990_1].
- 3-Oxohexanoyl-[acyl-carrier protein] + H+ + NADPH ⇌ (R)-3-Hydroxyhexanoyl-[acyl-carrier protein] + NADP+ in the cytosol. 3-oxoacyl-[acyl-carrier-protein] reductase (n-C6:0) (EC 2.3.1.86), encoded by PFRI_RS05095 [WP_072629656_1] or fabG [WP_072630971_1] or PFRI_RS15000 [WP_072631512_1] or PFRI_RS16650 [WP_072631830_1] or phbB [WP_072632041_1] or PFRI_RS19410 [WP_072632356_1].
- (R)-3-Hydroxyhexanoyl-[acyl-carrier protein] → H2O + Trans-Hex-2-enoyl-[acyl-carrier protein] in the cytosol. 3-hydroxyacyl-[acyl-carrier-protein] dehydratase (n-C6:0) (EC 4.2.1.59), encoded by fabA [WP_072628962_1] or fabZ [WP_072629609_1].
- H+ + NADH + Trans-Hex-2-enoyl-[acyl-carrier protein] → Hexanoyl-ACP (n-C6:0ACP) + NAD+ in the cytosol. Enoyl-[acyl-carrier-protein] reductase (NADH) (n-C6:0) (EC 2.3.1.-), encoded by fabI [WP_072630188_1] or PFRI_RS19335 [WP_072632341_1].
- H+ + Hexanoyl-ACP (n-C6:0ACP) + Malonyl-[acyl-carrier protein] → 3-Oxooctanoyl-[acyl-carrier protein] + Acyl carrier protein + CO2 in the cytosol. 3-oxoacyl-[acyl-carrier-protein] synthase (n-C8:0) (EC 2.3.1.86), encoded by PFRI_RS00320 [WP_072628782_1] or PFRI_RS01330 [WP_072628965_1] or fabF [WP_072630969_1] or PFRI_RS12215 [WP_072630990_1].
- 3-Oxooctanoyl-[acyl-carrier protein] + H+ + NADPH ⇌ (R)-3-Hydroxyoctanoyl-[acyl-carrier protein] + NADP+ in the cytosol. 3-oxoacyl-[acyl-carrier-protein] reductase (n-C8:0) (EC 2.3.1.86), encoded by PFRI_RS05095 [WP_072629656_1] or fabG [WP_072630971_1] or PFRI_RS15000 [WP_072631512_1] or PFRI_RS16650 [WP_072631830_1] or phbB [WP_072632041_1] or PFRI_RS19410 [WP_072632356_1].
- (R)-3-Hydroxyoctanoyl-[acyl-carrier protein] → H2O + Trans-Oct-2-enoyl-[acyl-carrier protein] in the cytosol. 3-hydroxyacyl-[acyl-carrier-protein] dehydratase (n-C8:0) (EC 4.2.1.59), encoded by fabA [WP_072628962_1] or fabZ [WP_072629609_1].
- H+ + NADH + Trans-Oct-2-enoyl-[acyl-carrier protein] → NAD+ + Octanoyl-ACP (n-C8:0ACP) in the cytosol. Enoyl-[acyl-carrier-protein] reductase (NADH) (n-C8:0) (EC 2.3.1.-), encoded by fabI [WP_072630188_1] or PFRI_RS19335 [WP_072632341_1].
- H+ + Malonyl-[acyl-carrier protein] + Octanoyl-ACP (n-C8:0ACP) → 3-Oxodecanoyl-[acyl-carrier protein] + Acyl carrier protein + CO2 in the cytosol. 3-oxoacyl-[acyl-carrier-protein] synthase (n-C10:0) (EC 2.3.1.86), encoded by PFRI_RS00320 [WP_072628782_1] or PFRI_RS01330 [WP_072628965_1] or fabF [WP_072630969_1] or PFRI_RS12215 [WP_072630990_1].
- 3-Oxodecanoyl-[acyl-carrier protein] + H+ + NADPH ⇌ (R)-3-Hydroxydecanoyl-[acyl-carrier protein] + NADP+ in the cytosol. 3-oxoacyl-[acyl-carrier-protein] reductase (n-C10:0) (EC 2.3.1.86), encoded by PFRI_RS05095 [WP_072629656_1] or fabG [WP_072630971_1] or PFRI_RS15000 [WP_072631512_1] or PFRI_RS16650 [WP_072631830_1] or phbB [WP_072632041_1] or PFRI_RS19410 [WP_072632356_1].
- (R)-3-Hydroxydecanoyl-[acyl-carrier protein] → H2O + Trans-Dec-2-enoyl-[acyl-carrier protein] in the cytosol. 3-hydroxyacyl-[acyl-carrier-protein] dehydratase (n-C10:0) (EC 4.2.1.59), encoded by fabA [WP_072628962_1] or fabZ [WP_072629609_1].
- H+ + NADH + Trans-Dec-2-enoyl-[acyl-carrier protein] → Decanoyl-ACP (n-C10:0ACP) + NAD+ in the cytosol. Enoyl-[acyl-carrier-protein] reductase (NADH) (n-C10:0) (EC 2.3.1.-), encoded by fabI [WP_072630188_1] or PFRI_RS19335 [WP_072632341_1].
- Decanoyl-ACP (n-C10:0ACP) + H+ + Malonyl-[acyl-carrier protein] → 3-Oxododecanoyl-[acyl-carrier protein] + Acyl carrier protein + CO2 in the cytosol. 3-oxoacyl-[acyl-carrier-protein] synthase (n-C12:0) (EC 2.3.1.86), encoded by PFRI_RS00320 [WP_072628782_1] or PFRI_RS01330 [WP_072628965_1] or fabF [WP_072630969_1] or PFRI_RS12215 [WP_072630990_1].
- 3-Oxododecanoyl-[acyl-carrier protein] + H+ + NADPH ⇌ (R)-3-Hydroxydodecanoyl-[acyl-carrier protein] + NADP+ in the cytosol. 3-oxoacyl-[acyl-carrier-protein] reductase (n-C12:0) (EC 2.3.1.86), encoded by PFRI_RS05095 [WP_072629656_1] or fabG [WP_072630971_1] or PFRI_RS15000 [WP_072631512_1] or PFRI_RS16650 [WP_072631830_1] or phbB [WP_072632041_1] or PFRI_RS19410 [WP_072632356_1].
- (R)-3-Hydroxydodecanoyl-[acyl-carrier protein] → H2O + Trans-Dodec-2-enoyl-[acyl-carrier protein] in the cytosol. 3-hydroxyacyl-[acyl-carrier-protein] dehydratase (n-C12:0) (EC 4.2.1.59), encoded by fabA [WP_072628962_1] or fabZ [WP_072629609_1].
- H+ + NADH + Trans-Dodec-2-enoyl-[acyl-carrier protein] → Dodecanoyl-ACP (n-C12:0ACP) + NAD+ in the cytosol. Enoyl-[acyl-carrier-protein] reductase (NADH) (n-C12:0) (EC 2.3.1.-), encoded by fabI [WP_072630188_1] or PFRI_RS19335 [WP_072632341_1].
- Dodecanoyl-ACP (n-C12:0ACP) + H+ + Malonyl-[acyl-carrier protein] → 3-Oxotetradecanoyl-[acyl-carrier protein] + Acyl carrier protein + CO2 in the cytosol. 3-oxoacyl-[acyl-carrier-protein] synthase (n-C14:0) (EC 2.3.1.86), encoded by PFRI_RS00320 [WP_072628782_1] or PFRI_RS01330 [WP_072628965_1] or fabF [WP_072630969_1] or PFRI_RS12215 [WP_072630990_1].
- 3-Oxotetradecanoyl-[acyl-carrier protein] + H+ + NADPH ⇌ (R)-3-Hydroxytetradecanoyl-[acyl-carrier protein] + NADP+ in the cytosol. 3-oxoacyl-[acyl-carrier-protein] reductase (n-C14:0) (EC 2.3.1.86), encoded by PFRI_RS05095 [WP_072629656_1] or fabG [WP_072630971_1] or PFRI_RS15000 [WP_072631512_1] or PFRI_RS16650 [WP_072631830_1] or phbB [WP_072632041_1] or PFRI_RS19410 [WP_072632356_1].
- (R)-3-Hydroxytetradecanoyl-[acyl-carrier protein] → H2O + Trans-Tetradec-2-enoyl-[acyl-carrier protein] in the cytosol. 3-hydroxyacyl-[acyl-carrier-protein] dehydratase (n-C14:0) (EC 4.2.1.59), encoded by fabA [WP_072628962_1] or fabZ [WP_072629609_1].
- H+ + NADH + Trans-Tetradec-2-enoyl-[acyl-carrier protein] → Myristoyl-ACP (n-C14:0ACP) + NAD+ in the cytosol. Enoyl-[acyl-carrier-protein] reductase (NADH) (n-C14:0) (EC 2.3.1.-), encoded by fabI [WP_072630188_1] or PFRI_RS19335 [WP_072632341_1].
- H+ + Malonyl-[acyl-carrier protein] + Myristoyl-ACP (n-C14:0ACP) → 3-Oxohexadecanoyl-[acyl-carrier protein] + Acyl carrier protein + CO2 in the cytosol. 3-oxoacyl-[acyl-carrier-protein] synthase (n-C16:0) (EC 2.3.1.86), encoded by PFRI_RS00320 [WP_072628782_1] or PFRI_RS01330 [WP_072628965_1] or fabF [WP_072630969_1] or PFRI_RS12215 [WP_072630990_1].
- 3-Oxohexadecanoyl-[acyl-carrier protein] + H+ + NADPH ⇌ R-3-hydroxypalmitoyl-[acyl-carrier protein] + NADP+ in the cytosol. 3-oxoacyl-[acyl-carrier-protein] reductase (n-C16:0) (EC 2.3.1.86), encoded by PFRI_RS05095 [WP_072629656_1] or fabG [WP_072630971_1] or PFRI_RS15000 [WP_072631512_1] or PFRI_RS16650 [WP_072631830_1] or phbB [WP_072632041_1] or PFRI_RS19410 [WP_072632356_1].
- R-3-hydroxypalmitoyl-[acyl-carrier protein] → H2O + Trans-Hexadec-2-enoyl-[acyl-carrier protein] in the cytosol. 3-hydroxyacyl-[acyl-carrier-protein] dehydratase (n-C16:0) (EC 4.2.1.59), encoded by fabA [WP_072628962_1] or fabZ [WP_072629609_1].
- H+ + NADH + Trans-Hexadec-2-enoyl-[acyl-carrier protein] → NAD+ + Palmitoyl-ACP (n-C16:0ACP) in the cytosol. Enoyl-[acyl-carrier-protein] reductase (NADH) (n-C16:0) (EC 1.3.1.9), encoded by fabI [WP_072630188_1] or PFRI_RS19335 [WP_072632341_1].
- H+ + Malonyl-[acyl-carrier protein] + Palmitoyl-ACP (n-C16:0ACP) → 3-Oxooctadecanoyl-[acyl-carrier protein] + Acyl carrier protein + CO2 in the cytosol. 3-oxoacyl-[acyl-carrier-protein] synthase (n-C18:0) (EC 2.3.1.41), encoded by PFRI_RS00320 [WP_072628782_1] or PFRI_RS01330 [WP_072628965_1] or fabF [WP_072630969_1] or PFRI_RS12215 [WP_072630990_1].
- 3-Oxooctadecanoyl-[acyl-carrier protein] + H+ + NADPH ⇌ (R)-3-Hydroxyoctadecanoyl-[acyl-carrier protein] + NADP+ in the cytosol. 3-oxoacyl-[acyl-carrier-protein] reductase (n-C18:0) (EC 1.1.1.100), encoded by PFRI_RS05095 [WP_072629656_1] or fabG [WP_072630971_1] or PFRI_RS15000 [WP_072631512_1] or PFRI_RS16650 [WP_072631830_1] or phbB [WP_072632041_1] or PFRI_RS19410 [WP_072632356_1].
- (R)-3-Hydroxyoctadecanoyl-[acyl-carrier protein] → H2O + Trans-octadec-2-enoyl-[acyl-carrier protein] in the cytosol. 3-hydroxyacyl-[acyl-carrier-protein] dehydratase (n-C18:0) (EC 4.2.1.61), encoded by fabA [WP_072628962_1] or fabZ [WP_072629609_1].
- H+ + NADH + Trans-octadec-2-enoyl-[acyl-carrier protein] → NAD+ + Octadecanoyl-ACP (n-C18:0ACP) in the cytosol. Enoyl-[acyl-carrier-protein] reductase (NADH) (n-C18:0) (EC 1.3.1.9), encoded by fabI [WP_072630188_1] or PFRI_RS19335 [WP_072632341_1].
- H+ + NADPH + Trans-octadec-2-enoyl-[acyl-carrier protein] → NADP+ + Octadecanoyl-ACP (n-C18:0ACP) in the cytosol. Enoyl-[acyl-carrier-protein] reductase (NADPH) (n-C18:0) (EC 1.3.1.10), encoded by fabI [WP_072630188_1].
- Acyl carrier protein + ATP + Tetradecenoate (n-C14:1) → AMP + Diphosphate + Cis-tetradec-7-enoyl-[acyl-carrier protein] (n-C14:1) in the cytosol. Acyl-[acyl-carrier-protein] synthetase  (n-C14:1) (EC 6.2.1.20), no gene assigned.
- H+ + Malonyl-[acyl-carrier protein] + Cis-tetradec-7-enoyl-[acyl-carrier protein] (n-C14:1) → 3-oxo-cis-palm-9-eoyl-[acyl-carrier protein] + Acyl carrier protein + CO2 in the cytosol. 3-oxoacyl-[acyl-carrier-protein] synthase (n-C16:1) (EC 2.3.1.41), encoded by PFRI_RS00320 [WP_072628782_1] or PFRI_RS01330 [WP_072628965_1] or fabF [WP_072630969_1] or PFRI_RS12215 [WP_072630990_1].
- 3-oxo-cis-palm-9-eoyl-[acyl-carrier protein] + H+ + NADPH → (R)-3-hydroxy-cis-palm-9-eoyl-[acyl-carrier protein] + NADP+ in the cytosol. 3-oxoacyl-[acyl-carrier-protein] reductase (n-C16:1) (EC 1.1.1.100), encoded by PFRI_RS05095 [WP_072629656_1] or fabG [WP_072630971_1] or PFRI_RS15000 [WP_072631512_1] or PFRI_RS16650 [WP_072631830_1] or phbB [WP_072632041_1] or PFRI_RS19410 [WP_072632356_1].
- (R)-3-hydroxy-cis-palm-9-eoyl-[acyl-carrier protein] → H2O + Trans-3-cis-9-palmitoleoyl-[acyl-carrier protein] in the cytosol. 3-hydroxyacyl-[acyl-carrier-protein] dehydratase (n-C16:1) (EC 4.2.1.61), encoded by fabA [WP_072628962_1] or fabZ [WP_072629609_1].
- H+ + NADH + Trans-3-cis-9-palmitoleoyl-[acyl-carrier protein] → Cis-hexadec-9-enoyl-[acyl-carrier protein] (n-C16:1) + NAD+ in the cytosol. Enoyl-[acyl-carrier-protein] reductase (NADH) (n-C16:1) (EC 1.3.1.9), encoded by fabI [WP_072630188_1] or PFRI_RS19335 [WP_072632341_1].
- H+ + Cis-hexadec-9-enoyl-[acyl-carrier protein] (n-C16:1) + Malonyl-[acyl-carrier protein] → 3-oxo-cis-vacc-11-enoyl-[acyl-carrier protein] + Acyl carrier protein + CO2 in the cytosol. 3-oxoacyl-[acyl-carrier-protein] synthase (n-C18:1) (EC 2.3.1.179), encoded by PFRI_RS00320 [WP_072628782_1] or PFRI_RS01330 [WP_072628965_1] or fabF [WP_072630969_1] or PFRI_RS12215 [WP_072630990_1].
- 3-oxo-cis-vacc-11-enoyl-[acyl-carrier protein] + H+ + NADPH → (R)-3-hydroxy-cis-vacc-11-enoyl-[acyl-carrier protein] + NADP+ in the cytosol. 3-oxoacyl-[acyl-carrier-protein] reductase (n-C18:1) (EC 1.1.1.100), encoded by PFRI_RS05095 [WP_072629656_1] or fabG [WP_072630971_1] or PFRI_RS15000 [WP_072631512_1] or PFRI_RS16650 [WP_072631830_1] or phbB [WP_072632041_1] or PFRI_RS19410 [WP_072632356_1].
- (R)-3-hydroxy-cis-vacc-11-enoyl-[acyl-carrier protein] → H2O + Trans-3-cis-11-vacceoyl-[acyl-carrier protein] in the cytosol. 3-hydroxyacyl-[acyl-carrier-protein] dehydratase (n-C18:1) (EC 4.2.1.61), encoded by fabA [WP_072628962_1] or fabZ [WP_072629609_1].
- H+ + NADH + Trans-3-cis-11-vacceoyl-[acyl-carrier protein] → NAD+ + Cis-octadec-11-enoyl-[acyl-carrier protein] (n-C18:1) in the cytosol. Enoyl-[acyl-carrier-protein] reductase (NADH) (n-C18:1) (EC 1.3.1.9), encoded by fabI [WP_072630188_1] or PFRI_RS19335 [WP_072632341_1].
- H+ + NADPH + Trans-3-cis-11-vacceoyl-[acyl-carrier protein] → NADP+ + Cis-octadec-11-enoyl-[acyl-carrier protein] (n-C18:1) in the cytosol. Enoyl-[acyl-carrier-protein] reductase (NADPH) (n-C18:1) (EC 1.3.1.10), encoded by fabI [WP_072630188_1].
- Acyl carrier protein + ATP + Octadecanoate (n-C18:0) → AMP + Octadecanoyl-ACP (n-C18:0ACP) + Diphosphate in the cytosol. Acyl-[acyl-carrier-protein] synthetase  (n-C18:0) (EC 6.2.1.20), no gene assigned.
- Acyl carrier protein + ATP + Dodecanoate (n-C12:0) → AMP + Dodecanoyl-ACP (n-C12:0ACP) + Diphosphate in the cytosol. Acyl-[acyl-carrier-protein] synthetase  (n-C12:0) (EC 6.2.1.), no gene assigned.
- Acyl carrier protein + ATP + Decanoate (n-C10:0) → AMP + Decanoyl-ACP (n-C10:0ACP) + Diphosphate in the cytosol. Acyl-[acyl-carrier-protein] synthetase  (n-C10:0) (EC 6.2.1.20), no gene assigned.
- Acyl carrier protein + ATP + Octanoate (n-C8:0) → AMP + Octanoyl-ACP (n-C8:0ACP) + Diphosphate in the cytosol. Acyl-[acyl-carrier-protein] synthetase  (n-C8:0) (EC 6.2.1.), no gene assigned.
- H+ + NADPH + Trans-3-cis-9-palmitoleoyl-[acyl-carrier protein] → Cis-hexadec-9-enoyl-[acyl-carrier protein] (n-C16:1) + NADP+ in the cytosol. Enoyl-[acyl-carrier-protein] reductase (NADPH) (n-C16:1) (EC 1.3.1.10), encoded by fabI [WP_072630188_1].
- H+ + NADPH + Trans-Hexadec-2-enoyl-[acyl-carrier protein] → NADP+ + Palmitoyl-ACP (n-C16:0ACP) in the cytosol. Enoyl-[acyl-carrier-protein] reductase (NADPH) (n-C16:0) (EC 1.3.1.10), encoded by fabI [WP_072630188_1].
- H+ + NADPH + Trans-Tetradec-2-enoyl-[acyl-carrier protein] → Myristoyl-ACP (n-C14:0ACP) + NADP+ in the cytosol. Enoyl-[acyl-carrier-protein] reductase (NADPH) (n-C14:0) (EC 2.3.1.86), encoded by fabI [WP_072630188_1].
- H+ + NADPH + Trans-Dodec-2-enoyl-[acyl-carrier protein] → Dodecanoyl-ACP (n-C12:0ACP) + NADP+ in the cytosol. Enoyl-[acyl-carrier-protein] reductase (NADPH) (n-C12:0) (EC 2.3.1.86), encoded by fabI [WP_072630188_1].
- H+ + NADPH + Trans-Dec-2-enoyl-[acyl-carrier protein] → Decanoyl-ACP (n-C10:0ACP) + NADP+ in the cytosol. Enoyl-[acyl-carrier-protein] reductase (NADPH) (n-C10:0) (EC 2.3.1.86), encoded by fabI [WP_072630188_1].
- Trans-Dec-2-enoyl-[acyl-carrier protein] ⇌ Cis-dec-3-enoyl-[acyl-carrier protein] (n-C10:1) in the cytosol. Trans-2-decenoyl-ACP isomerase, encoded by fabA [WP_072628962_1] or fabZ [WP_072629609_1].
- Cis-dec-3-enoyl-[acyl-carrier protein] (n-C10:1) + H+ + Malonyl-[acyl-carrier protein] → 3-oxo-cis-dodec-5-enoyl-[acyl-carrier protein] + Acyl carrier protein + CO2 in the cytosol. 3-oxoacyl-[acyl-carrier-protein] synthase (n-C12:1) (EC 2.3.1.41), encoded by PFRI_RS00320 [WP_072628782_1] or PFRI_RS01330 [WP_072628965_1] or fabF [WP_072630969_1] or PFRI_RS12215 [WP_072630990_1].
- 3-oxo-cis-dodec-5-enoyl-[acyl-carrier protein] + H+ + NADPH → (R)-3-hydroxy-cis-dodec-5-enoyl-[acyl-carrier protein] + NADP+ in the cytosol. 3-oxoacyl-[acyl-carrier-protein] reductase (n-C12:1) (EC 1.1.1.100), encoded by PFRI_RS05095 [WP_072629656_1] or fabG [WP_072630971_1] or PFRI_RS15000 [WP_072631512_1] or PFRI_RS16650 [WP_072631830_1] or phbB [WP_072632041_1] or PFRI_RS19410 [WP_072632356_1].
- (R)-3-hydroxy-cis-dodec-5-enoyl-[acyl-carrier protein] → H2O + Trans-3-cis-5-dodecenoyl-[acyl-carrier protein] in the cytosol. 3-hydroxyacyl-[acyl-carrier-protein] dehydratase (n-C12:1) (EC 4.2.1.61), encoded by fabA [WP_072628962_1] or fabZ [WP_072629609_1].
- H+ + NADH + Trans-3-cis-5-dodecenoyl-[acyl-carrier protein] → Cis-dodec-5-enoyl-[acyl-carrier protein] (n-C12:1) + NAD+ in the cytosol. Enoyl-[acyl-carrier-protein] reductase (NADH) (n-C12:1) (EC 1.3.1.9), encoded by fabI [WP_072630188_1] or PFRI_RS19335 [WP_072632341_1].
- Cis-dodec-5-enoyl-[acyl-carrier protein] (n-C12:1) + H+ + Malonyl-[acyl-carrier protein] → 3-oxo-cis-myristol-7-eoyl-[acyl-carrier protein] + Acyl carrier protein + CO2 in the cytosol. 3-oxoacyl-[acyl-carrier-protein] synthase (n-C14:1) (EC 2.3.1.41), encoded by PFRI_RS00320 [WP_072628782_1] or PFRI_RS01330 [WP_072628965_1] or fabF [WP_072630969_1] or PFRI_RS12215 [WP_072630990_1].
- 3-oxo-cis-myristol-7-eoyl-[acyl-carrier protein] + H+ + NADPH → (R)-3-hydroxy-cis-myristol-7-eoyl-[acyl-carrier protein] + NADP+ in the cytosol. 3-oxoacyl-[acyl-carrier-protein] reductase (n-C14:1) (EC 1.1.1.100), encoded by PFRI_RS05095 [WP_072629656_1] or fabG [WP_072630971_1] or PFRI_RS15000 [WP_072631512_1] or PFRI_RS16650 [WP_072631830_1] or phbB [WP_072632041_1] or PFRI_RS19410 [WP_072632356_1].
- (R)-3-hydroxy-cis-myristol-7-eoyl-[acyl-carrier protein] → H2O + Trans-3-cis-7-myristoleoyl-[acyl-carrier protein] in the cytosol. 3-hydroxyacyl-[acyl-carrier-protein] dehydratase (n-C14:1) (EC 4.2.1.61), encoded by fabA [WP_072628962_1] or fabZ [WP_072629609_1].
- H+ + NADH + Trans-3-cis-7-myristoleoyl-[acyl-carrier protein] → NAD+ + Cis-tetradec-7-enoyl-[acyl-carrier protein] (n-C14:1) in the cytosol. Enoyl-[acyl-carrier-protein] reductase (NADH) (n-C14:1) (EC 1.3.1.9), encoded by fabI [WP_072630188_1] or PFRI_RS19335 [WP_072632341_1].
- H+ + NADPH + Trans-3-cis-7-myristoleoyl-[acyl-carrier protein] → NADP+ + Cis-tetradec-7-enoyl-[acyl-carrier protein] (n-C14:1) in the cytosol. Enoyl-[acyl-carrier-protein] reductase (NADPH) (n-C14:1) (EC 1.3.1.10), encoded by fabI [WP_072630188_1].
- H+ + NADPH + Trans-3-cis-5-dodecenoyl-[acyl-carrier protein] → Cis-dodec-5-enoyl-[acyl-carrier protein] (n-C12:1) + NADP+ in the cytosol. Enoyl-[acyl-carrier-protein] reductase (NADPH) (n-C12:1) (EC 1.3.1.10), encoded by fabI [WP_072630188_1].
- H+ + NADPH + Trans-Oct-2-enoyl-[acyl-carrier protein] → NADP+ + Octanoyl-ACP (n-C8:0ACP) in the cytosol. Enoyl-[acyl-carrier-protein] reductase (NADPH) (n-C8:0) (EC 2.3.1.86), encoded by fabI [WP_072630188_1].
- H+ + NADPH + Trans-Hex-2-enoyl-[acyl-carrier protein] → Hexanoyl-ACP (n-C6:0ACP) + NADP+ in the cytosol. Enoyl-[acyl-carrier-protein] reductase (NADPH) (n-C6:0) (EC 2.3.1.86), encoded by fabI [WP_072630188_1].
- But-2-enoyl-[acyl-carrier protein] + H+ + NADPH → Butyryl-ACP (n-C4:0ACP) + NADP+ in the cytosol. Enoyl-[acyl-carrier-protein] reductase (NADPH) (n-C4:0) (EC 2.3.1.86), encoded by fabI [WP_072630188_1].
- 2 D-Alanine + ATP ⇌ ADP + D-Alanyl-D-alanine + H+ + Phosphate in the cytosol. D-alanine-D-alanine ligase (reversible) (EC 6.3.2.4), encoded by PFRI_RS16100 [WP_072631725_1].
- D-Alanyl-D-alanine + ATP + UDP-N-acetylmuramoyl-L-alanyl-D-gamma-glutamyl-meso-2,6-diaminopimelate → ADP + H+ + Phosphate + UDP-N-acetylmuramoyl-L-alanyl-D-glutamyl-meso-2,6-diaminopimeloyl-D-alanyl-D-alanine in the cytosol. UDP-N-acetylmuramoyl-L-alanyl-D-glutamyl-meso-2,6-diaminopimeloyl-D-alanyl-D-alanine synthetase (EC 6.3.2.10), encoded by PFRI_RS00600 [WP_072628834_1].
- Undecaprenyl phosphate + UDP-N-acetylmuramoyl-L-alanyl-D-glutamyl-meso-2,6-diaminopimeloyl-D-alanyl-D-alanine → Undecaprenyl-diphospho-N-acetylmuramoyl-L-alanyl-D-glutamyl-meso-2,6-diaminopimeloyl-D-alanyl-D-alanine + UMP in the cytosol. Phospho-N-acetylmuramoyl-pentapeptide-transferase (meso-2,6-diaminopimelate) (EC 2.7.8.13), encoded by mraY [WP_072628835_1].
- UDP-N-acetyl-D-glucosamine + Undecaprenyl-diphospho-N-acetylmuramoyl-L-alanyl-D-glutamyl-meso-2,6-diaminopimeloyl-D-alanyl-D-alanine → H+ + Undecaprenyl-diphospho-N-acetylmuramoyl-(N-acetylglucosamine)-L-ala-D-glu-meso-2,6-diaminopimeloyl-D-ala-D-ala + UDP in the cytosol. UDP-N-acetylglucosamine-N-acetylmuramyl-(pentapeptide)pyrophosphoryl-undecaprenol N-acetylglucosamine transferase (EC 2.4.1.227), encoded by PFRI_RS00775 [WP_072628859_1].
- ATP [cytosol] + CoA [cytosol] + Decanoate (n-C10:0) [periplasm] + H+ [periplasm] → AMP [cytosol] + Decanoyl-CoA (n-C10:0CoA) [cytosol] + H+ [cytosol] + Diphosphate [cytosol]. Fatty-acid-CoA ligase (decanoate transport via vectoral Co-A coupling), encoded by PFRI_RS06495 [WP_072629891_1] or PFRI_RS10565 [WP_072630674_1] or PFRI_RS13655 [WP_072631341_1] or PFRI_RS14130 [WP_072631356_1] or WP_072632342.1 or WP_084649579.1.
- Decanoyl-CoA (n-C10:0CoA) + H2O → CoA + Decanoate (n-C10:0) + H+ in the cytosol. Fatty-acid-CoA thioesterase (decanoate) (EC 3.1.2.2), encoded by PFRI_RS15070 [WP_072631526_1].
- ATP [cytosol] + CoA [cytosol] + Dodecanoate (n-C12:0) [periplasm] + H+ [periplasm] → AMP [cytosol] + Dodecanoyl-CoA (n-C12:0CoA) [cytosol] + H+ [cytosol] + Diphosphate [cytosol]. Fatty-acid-CoA ligase (dodecanoate transport via vectoral Co-A coupling), encoded by PFRI_RS06495 [WP_072629891_1] or PFRI_RS10565 [WP_072630674_1] or PFRI_RS13655 [WP_072631341_1] or PFRI_RS14130 [WP_072631356_1] or WP_072632342.1 or WP_084649579.1.
- Dodecanoyl-CoA (n-C12:0CoA) + H2O → CoA + Dodecanoate (n-C12:0) + H+ in the cytosol. Fatty-acid-CoA thioesterase (dodecanoate) (EC 3.1.2.2), encoded by PFRI_RS15070 [WP_072631526_1].
- ATP [cytosol] + CoA [cytosol] + H+ [periplasm] + Tetradecanoate (n-C14:0) [periplasm] → AMP [cytosol] + H+ [cytosol] + Diphosphate [cytosol] + Tetradecanoyl-CoA (n-C14:0CoA) [cytosol]. Fatty-acid-CoA ligase (tetradecanoate transport via vectoral Co-A coupling), encoded by PFRI_RS06495 [WP_072629891_1] or PFRI_RS10565 [WP_072630674_1] or PFRI_RS13655 [WP_072631341_1] or PFRI_RS14130 [WP_072631356_1] or WP_072632342.1 or WP_084649579.1.
- H2O + Tetradecanoyl-CoA (n-C14:0CoA) → CoA + H+ + Tetradecanoate (n-C14:0) in the cytosol. Fatty-acid-CoA thioesterase (tetradecanoate) (EC 3.1.2.2), encoded by PFRI_RS15070 [WP_072631526_1].
- ATP [cytosol] + CoA [cytosol] + H+ [periplasm] + Tetradecenoate (n-C14:1) [periplasm] → AMP [cytosol] + H+ [cytosol] + Diphosphate [cytosol] + Tetradecenoyl-CoA (n-C14:1CoA) [cytosol]. Fatty-acid-CoA ligase (tetradecenoate transport via vectoral Co-A coupling), encoded by PFRI_RS06495 [WP_072629891_1] or PFRI_RS10565 [WP_072630674_1] or PFRI_RS14130 [WP_072631356_1] or WP_084649579.1.
- H2O + Tetradecenoyl-CoA (n-C14:1CoA) → CoA + H+ + Tetradecenoate (n-C14:1) in the cytosol. Fatty-acid-CoA thioesterase (tetradecenoate), encoded by PFRI_RS15070 [WP_072631526_1].
- ATP [cytosol] + CoA [cytosol] + H+ [periplasm] + Hexadecanoate (n-C16:0) [periplasm] → AMP [cytosol] + H+ [cytosol] + Palmitoyl-CoA (n-C16:0CoA) [cytosol] + Diphosphate [cytosol]. Fatty-acid-CoA ligase (hexadecanoate transport via vectoral Co-A coupling), encoded by PFRI_RS06495 [WP_072629891_1] or PFRI_RS10565 [WP_072630674_1] or PFRI_RS13655 [WP_072631341_1] or PFRI_RS14130 [WP_072631356_1] or WP_072632342.1 or WP_084649579.1.
- H2O + Palmitoyl-CoA (n-C16:0CoA) → CoA + H+ + Hexadecanoate (n-C16:0) in the cytosol. Fatty-acid-CoA thioesterase (hexadecanoate) (EC 3.1.2.22), encoded by PFRI_RS15070 [WP_072631526_1].
- ATP [cytosol] + CoA [cytosol] + H+ [periplasm] + Hexadecenoate (n-C16:1) [periplasm] → AMP [cytosol] + H+ [cytosol] + Hexadecenoyl-CoA (n-C16:1CoA) [cytosol] + Diphosphate [cytosol]. Fatty-acid-CoA ligase (hexadecenoate transport via vectoral Co-A coupling), encoded by PFRI_RS06495 [WP_072629891_1] or PFRI_RS10565 [WP_072630674_1] or PFRI_RS14130 [WP_072631356_1] or WP_084649579.1.
- H2O + Hexadecenoyl-CoA (n-C16:1CoA) → CoA + H+ + Hexadecenoate (n-C16:1) in the cytosol. Fatty-acid-CoA thioesterase (hexadecenoate), encoded by PFRI_RS15070 [WP_072631526_1].
- ATP [cytosol] + CoA [cytosol] + H+ [periplasm] + Octadecanoate (n-C18:0) [periplasm] → AMP [cytosol] + H+ [cytosol] + Diphosphate [cytosol] + Stearoyl-CoA (n-C18:0CoA) [cytosol]. Fatty-acid-CoA ligase (octadecanoate transport via vectoral Co-A coupling), encoded by PFRI_RS06495 [WP_072629891_1] or PFRI_RS10565 [WP_072630674_1] or PFRI_RS14130 [WP_072631356_1] or WP_084649579.1.
- H2O + Stearoyl-CoA (n-C18:0CoA) → CoA + H+ + Octadecanoate (n-C18:0) in the cytosol. Fatty-acid-CoA thioesterase (octadecanoate) (EC 3.1.2.2), encoded by PFRI_RS15070 [WP_072631526_1].
- ATP [cytosol] + CoA [cytosol] + H+ [periplasm] + Octadecenoate (n-C18:1) [periplasm] → AMP [cytosol] + H+ [cytosol] + Octadecenoyl-CoA (n-C18:1CoA) [cytosol] + Diphosphate [cytosol]. Fatty-acid-CoA ligase (octadecenoate transport via vectoral Co-A coupling), encoded by PFRI_RS06495 [WP_072629891_1] or PFRI_RS10565 [WP_072630674_1] or PFRI_RS14130 [WP_072631356_1] or WP_084649579.1.
- H2O + Octadecenoyl-CoA (n-C18:1CoA) → CoA + H+ + Octadecenoate (n-C18:1) in the cytosol. Fatty-acid-CoA thioesterase (octadecenoate), encoded by PFRI_RS15070 [WP_072631526_1].
- ATP [cytosol] + CoA [cytosol] + H+ [periplasm] + Hexanoate (n-C6:0) [periplasm] → AMP [cytosol] + H+ [cytosol] + Hexanoyl-CoA (n-C6:0CoA) [cytosol] + Diphosphate [cytosol]. Fatty-acid-CoA ligase (hexanoate transport via vectoral Co-A coupling), encoded by PFRI_RS06495 [WP_072629891_1] or PFRI_RS10565 [WP_072630674_1] or PFRI_RS13655 [WP_072631341_1] or PFRI_RS14130 [WP_072631356_1] or WP_072632342.1 or WP_084649579.1.
- H2O + Hexanoyl-CoA (n-C6:0CoA) → CoA + H+ + Hexanoate (n-C6:0) in the cytosol. Fatty-acid-CoA thioesterase (hexanoate), encoded by PFRI_RS15070 [WP_072631526_1].
- ATP [cytosol] + CoA [cytosol] + H+ [periplasm] + Octanoate (n-C8:0) [periplasm] → AMP [cytosol] + H+ [cytosol] + Octanoyl-CoA (n-C8:0CoA) [cytosol] + Diphosphate [cytosol]. Fatty-acid-CoA ligase (octanoate transport via vectoral Co-A coupling), encoded by PFRI_RS06495 [WP_072629891_1] or PFRI_RS10565 [WP_072630674_1] or PFRI_RS13655 [WP_072631341_1] or PFRI_RS14130 [WP_072631356_1] or WP_072632342.1 or WP_084649579.1.
- H2O + Octanoyl-CoA (n-C8:0CoA) → CoA + H+ + Octanoate (n-C8:0) in the cytosol. Fatty-acid-CoA thioesterase (octanoate), encoded by PFRI_RS15070 [WP_072631526_1].
- Acetyl-CoA + D-Glucosamine 1-phosphate → N-Acetyl-D-glucosamine 1-phosphate + CoA + H+ in the cytosol. Glucosamine-1-phosphate N-acetyltransferase (EC 2.3.1.157), encoded by glmU [WP_072631742_1] or PFRI_RS16675 [WP_072631834_1].
- N-Acetyl-D-glucosamine 1-phosphate + H+ + UTP → Diphosphate + UDP-N-acetyl-D-glucosamine in the cytosol. UDP-N-acetylglucosamine diphosphorylase (EC 2.7.7.23), encoded by glmU [WP_072631742_1] or PFRI_RS16675 [WP_072631834_1].
- Phosphoenolpyruvate + UDP-N-acetyl-D-glucosamine → Phosphate + UDP-N-acetyl-3-O-(1-carboxyvinyl)-D-glucosamine in the cytosol. UDP-N-acetylglucosamine 1-carboxyvinyltransferase (EC 2.5.1.7), encoded by murA [WP_072629183_1].
- H+ + NADPH + UDP-N-acetyl-3-O-(1-carboxyvinyl)-D-glucosamine → NADP+ + UDP-N-acetylmuramate in the cytosol. UDP-N-acetylenolpyruvoylglucosamine reductase (EC 1.3.1.98), encoded by murB [WP_072631726_1].
- L-Alanine + ATP + UDP-N-acetylmuramate → ADP + H+ + Phosphate + UDP-N-acetylmuramoyl-L-alanine in the cytosol. UDP-N-acetylmuramoyl-L-alanine synthetase (EC 6.3.2.8), encoded by murC [WP_072628860_1].
- ATP + D-Glutamate + UDP-N-acetylmuramoyl-L-alanine → ADP + H+ + Phosphate + UDP-N-acetylmuramoyl-L-alanyl-D-glutamate in the cytosol. UDP-N-acetylmuramoyl-L-alanyl-D-glutamate synthetase (EC 6.3.2.9), encoded by murD [WP_072630655_1].
- Meso-2,6-Diaminoheptanedioate + ATP + UDP-N-acetylmuramoyl-L-alanyl-D-glutamate → ADP + H+ + Phosphate + UDP-N-acetylmuramoyl-L-alanyl-D-gamma-glutamyl-meso-2,6-diaminopimelate in the cytosol. UDP-N-acetylmuramoyl-L-alanyl-D-glutamyl-meso-2,6-diaminopimelate synthetase (EC 6.3.2.13), encoded by PFRI_RS00595 [WP_072628833_1].
- D-Glucose 1-phosphate + H+ + UTP → Diphosphate + UDPglucose in the cytosol. UTP-glucose-1-phosphate uridylyltransferase (irreversible) (EC 2.7.7.9), encoded by galU [WP_072629501_1].
- H2O + 2 NAD+ + UDPglucose → 3 H+ + 2 NADH + UDP-D-glucuronate in the cytosol. UDPglucose 6-dehydrogenase (EC 1.1.1.22), encoded by PFRI_RS17840 [WP_072632058_1] or PFRI_RS19230 [WP_072632322_1].
- D-Fructose 6-phosphate + L-Glutamine → D-Glucosamine 6-phosphate + L-Glutamate in the cytosol. Glutamine-fructose-6-phosphate transaminase (EC 2.6.1.16), encoded by PFRI_RS07235 [WP_072630035_1] or glmS [WP_072631741_1].
- D-Glucosamine 1-phosphate ⇌ D-Glucosamine 6-phosphate in the cytosol. Phosphoglucosamine mutase (EC 5.4.2.10), encoded by glmM [WP_072629987_1].
- D-Glutamate ⇌ L-Glutamate in the cytosol. Glutamate racemase (EC 5.1.1.3), encoded by PFRI_RS19680 [WP_072632406_1].
- H2O + 1D-myo-Inositol 1-phosphate → Myo-Inositol + Phosphate in the cytosol. Myo-inositol 1-phosphatase (EC 3.1.3.25), encoded by PFRI_RS10465 [WP_072630651_1] or hisN [WP_072632152_1].
- H2O + Undecaprenyl diphosphate → H+ + Phosphate + Undecaprenyl phosphate in the cytosol. Undecaprenyl-diphosphatase, encoded by PFRI_RS11115 [WP_072630779_1].
- H2O + Undecaprenyl diphosphate → H+ + Phosphate + Undecaprenyl phosphate in the extracellular space. Undecaprenyl-diphosphatase (periplasm), encoded by PFRI_RS11115 [WP_072630779_1].
- GDP-D-mannose + H2O → GMP + 2 H+ + D-Mannose 1-phosphate in the cytosol. GDP-mannose phyrophosphatase (EC 3.6.1.21), no gene assigned.
- GDP + H+ + D-Mannose 1-phosphate → GDP-D-mannose + Phosphate in the cytosol. Mannose-1-phosphate guanylyltransferase (GDP) (EC 2.7.7.22), encoded by PFRI_RS16675 [WP_072631834_1] or WP_084649754.1.

Subsystem: Cell Envelope Biosynthesis